Ribosome 30S subunit in Mycoplasmopsis pulmonis NCTC10139

Genome GCF_900660575.1 (Mycoplasmota); 19 of 21 orthologous groups present.

- RpsA, Ribosomal protein S1 (COG0539): EXC36_RS00515 (WP_010924934.1, 111 aa)
- RpsB, Ribosomal protein S2 (COG0052): EXC36_RS02630 (WP_129690341.1, 330 aa)
- RpsC, Ribosomal protein S3 (COG0092): EXC36_RS02895 (WP_010925382.1, 217 aa)
- RpsD, Ribosomal protein S4 or related protein (COG0522): EXC36_RS03605 (WP_010925517.1, 199 aa)
- RpsE, Ribosomal protein S5 (COG0098): EXC36_RS02840 (WP_165152536.1, 164 aa)
- RpsF, Ribosomal protein S6 (COG0360): EXC36_RS03030 (WP_129690377.1, 150 aa)
- RpsG, Ribosomal protein S7 (COG0049): EXC36_RS02075 (WP_010925230.1, 156 aa)
- RpsH, Ribosomal protein S8 (COG0096): EXC36_RS02855 (WP_010925374.1, 132 aa)
- RpsI, Ribosomal protein S9 (COG0103): EXC36_RS02445 (WP_010925297.1, 136 aa)
- RpsJ, Ribosomal protein S10 (COG0051): EXC36_RS02930 (WP_010925391.1, 103 aa)
- RpsK, Ribosomal protein S11 (COG0100): EXC36_RS02800 (WP_010925363.1, 136 aa)
- RpsL, Ribosomal protein S12 (COG0048): EXC36_RS02080 (WP_010925231.1, 137 aa)
- RpsM, Ribosomal protein S13 (COG0099): EXC36_RS02805 (WP_010925364.1, 132 aa)
- RpsN, Ribosomal protein S14 (COG0199): EXC36_RS02860 (WP_010925375.1, 61 aa)
- RpsO, Ribosomal protein S15P/S13E (COG0184): EXC36_RS01555 (WP_010925132.1, 88 aa)
- RpsP, Ribosomal protein S16 (COG0228): EXC36_RS02290 (WP_010925270.1, 88 aa)
- RpsQ, Ribosomal protein S17 (COG0186): EXC36_RS02880 (WP_010925379.1, 88 aa)
- RpsS, Ribosomal protein S19 (COG0185): EXC36_RS02905 (WP_010925385.1, 91 aa)
- RpsT, Ribosomal protein S20 (COG0268): EXC36_RS03275 (WP_010925457.1, 89 aa)
Not found in this genome: RpsR (COG0238), RpsU (COG0828)
